Organism: Phyllostachys edulis
Source: MapMan bin assignment (PLAZA 5.0)

Genes assigned to this bin (1):
- PH02Gene35969

MapMan bin: Coenzyme metabolism > tetrahydrofolate metabolism > tetrahydrofolate (THF) interconversions > 5,10-methenyl-THF synthetase
Identifier: 7.5.7.3
Parent bin: Coenzyme metabolism > tetrahydrofolate metabolism > tetrahydrofolate (THF) interconversions
